5-phospho-alpha-D-ribose 1-diphosphate biosynthesis in Lentilactobacillus buchneri subsp. silagei CD034

Class: Metabolic intermediate biosynthesis. Proteins placed by automatic annotation (unreviewed entries).

Sub-pathway: 5-phospho-alpha-D-ribose 1-diphosphate from D-ribose 5-phosphate (route I)
Step 1 of 1: ribose-phosphate diphosphokinase (EC 2.7.6.1). Genes: prs (LBUCD034_0769, J9VZS1), prsa3 (LBUCD034_1652, J9W2D9)
  D-ribose 5-phosphate + ATP = 5-phospho-alpha-D-ribose 1-diphosphate + AMP + H(+) [RHEA:15609]

Not placed at a step:
Member: phosphopentomutase (EC 5.4.2.7). Genes: deob3 (LBUCD034_1745, J9W9E4)
  2-deoxy-alpha-D-ribose 1-phosphate = 2-deoxy-D-ribose 5-phosphate [RHEA:27658]
  alpha-D-ribose 1-phosphate = D-ribose 5-phosphate [RHEA:18793]
